Fatty acid biosynthesis in Pedobacter paludis

Class: Lipid metabolism. Proteins placed by automatic annotation (unreviewed entries).

Member: enoyl-[acyl-carrier-protein] reductase (NADH) (EC 1.3.1.9); trans-2-enoyl-CoA reductase (NAD(+)) (EC 1.3.1.44). Genes: fabV (DF947_09555, A0A317F248)
  a 2,3-saturated acyl-[ACP] + NAD(+) = a (2E)-enoyl-[ACP] + NADH + H(+) [RHEA:10240]
  a 2,3-saturated acyl-CoA + NAD(+) = a (2E)-enoyl-CoA + NADH + H(+) [RHEA:18177]
Member: beta-ketoacyl-[acyl-carrier-protein] synthase III (EC 2.3.1.180). Genes: fabH (DF947_15785, A0A317EVX9), fabH (DF947_10075, A0A317F1I6)
  malonyl-[ACP] + acetyl-CoA + H(+) = 3-oxobutanoyl-[ACP] + CO2 + CoA [RHEA:12080]
Member: 3-oxoacyl-[acyl-carrier-protein] reductase (EC 1.1.1.100). Genes: fabG (DF947_16915, A0A317EUH6)
  a (3R)-hydroxyacyl-[ACP] + NADP(+) = a 3-oxoacyl-[ACP] + NADPH + H(+) [RHEA:17397]
Member: beta-ketoacyl-[acyl-carrier-protein] synthase I (EC 2.3.1.41); beta-ketoacyl-[acyl-carrier-protein] synthase II (EC 2.3.1.179). Genes: fabF (DF947_10395, A0A317EZ51), fabF (DF947_02995, A0A317F4V3)
  a fatty acyl-[ACP] + malonyl-[ACP] + H(+) = a 3-oxoacyl-[ACP] + holo-[ACP] + CO2 [RHEA:22836]
  (9Z)-hexadecenoyl-[ACP] + malonyl-[ACP] + H(+) = 3-oxo-(11Z)-octadecenoyl-[ACP] + holo-[ACP] + CO2 [RHEA:55040]
Other members. Genes: accB (DF947_10080, A0A317EZ44), acpP (DF947_10400, A0A317F0D1)
